Nutrient uptake > metal homeostasis > iron
Anthoceros agrestis, MapMan bin assignment (PLAZA 5.0)

Identifier: 25.4.2
Parent bin: Nutrient uptake > metal homeostasis
Child terms with annotated genes: Nutrient uptake > metal homeostasis > iron > regulation (3); Nutrient uptake > metal homeostasis > iron > chelation-based strategy uptake (3); Nutrient uptake > metal homeostasis > iron > iron storage (4); Nutrient uptake > metal homeostasis > iron > long-distance iron transport (3)

Nutrient uptake > metal homeostasis > iron > regulation (3):
AagrBONN_evm.TU.Sc2ySwM_117.966, AagrBONN_evm.TU.Sc2ySwM_228.527, AagrBONN_evm.TU.Sc2ySwM_362.1197

Nutrient uptake > metal homeostasis > iron > chelation-based strategy uptake (3):
AagrBONN_evm.TU.Sc2ySwM_228.4651, AagrBONN_evm.TU.Sc2ySwM_228.4652, AagrBONN_evm.TU.Sc2ySwM_344.808

Nutrient uptake > metal homeostasis > iron > iron storage (4):
AagrBONN_evm.TU.Sc2ySwM_344.4715 AagrBONN_evm.TU.Sc2ySwM_228.293 AagrBONN_evm.TU.Sc2ySwM_344.1281 AagrBONN_evm.TU.Sc2ySwM_228.2367

Nutrient uptake > metal homeostasis > iron > long-distance iron transport (3):
- AagrBONN_evm.TU.Sc2ySwM_228.1532
- AagrBONN_evm.TU.Sc2ySwM_228.1029
- AagrBONN_evm.TU.Sc2ySwM_344.1348
